Pyridoxal 5'-phosphate salvage in Salmonella enterica subsp. enterica serovar Typhimurium

Class: Cofactor metabolism. Proteins placed by automatic annotation (unreviewed entries).

Sub-pathway: pyridoxal 5'-phosphate from pyridoxal
Step 1 of 1: pyridoxal kinase (EC 2.7.1.35). Genes: pdxK (AAB27_21145, A0A0F7J8S0)
  pyridoxal + ATP = pyridoxal 5'-phosphate + ADP + H(+) [RHEA:10224]
  pyridoxine + ATP = pyridoxine 5'-phosphate + ADP + H(+) [RHEA:25108]
  pyridoxamine + ATP = pyridoxamine 5'-phosphate + ADP + H(+) [RHEA:25104]
